Molybdopterin biosynthesis in Mycobacterium bohemicum

Class: Cofactor biosynthesis. Proteins placed by automatic annotation (unreviewed entries).

Member: molybdopterin molybdotransferase (EC 2.10.1.1). Genes: AWB93_13870 (A0A1X1R2T6), AWB93_04070 (A0A1X1RCE5)
  adenylyl-molybdopterin + molybdate = Mo-molybdopterin + AMP + H(+) [RHEA:35047]
Member: GTP 3',8-cyclase (EC 4.1.99.22). Genes: moaA (AWB93_01120, A0A1X1REJ2)
  GTP + AH2 + S-adenosyl-L-methionine = (8S)-3',8-cyclo-7,8-dihydroguanosine 5'-triphosphate + 5'-deoxyadenosine + L-methionine + A + H(+) [RHEA:49576]
Member: cyclic pyranopterin monophosphate synthase (EC 4.6.1.17). Genes: AWB93_19690 (A0A1X1QXL2)
  (8S)-3',8-cyclo-7,8-dihydroguanosine 5'-triphosphate = cyclic pyranopterin phosphate + diphosphate [RHEA:49580]
